Organism: Quercus lobata
Source: MapMan bin assignment (PLAZA 5.0)

Biosynthesis (15):
- LOC115978964 (1-aminocyclopropane-1-carboxylate oxidase-like)
- QL12p031835
- LOC115989926 (ethylene-overproduction protein 1-like)
- ETO1 (tetratricopeptide repeat (TPR)-containing protein)
- LOC115992552 (1-aminocyclopropane-1-carboxylate oxidase)
- LOC115957349 (1-aminocyclopropane-1-carboxylate oxidase 1)
- ACS9 (1-aminocyclopropane-1-carboxylate synthase 9)
- LOC115972430 (1-aminocyclopropane-1-carboxylate synthase-like)
- EOL1 (ETO1-like 1)
- LOC115957361 (1-aminocyclopropane-1-carboxylate oxidase-like)
- LOC115978140 (ACC oxidase 1)
- LOC115958993 (2-oxoglutarate (2OG) and Fe(II)-dependent oxygenase superfamily protein)
- LOC115957337 (1-aminocyclopropane-1-carboxylate oxidase 1-like)
- ACS1 (ACC synthase 1)
- ACS7 (1-amino-cyclopropane-1-carboxylate synthase 7)

Perception and signal transduction (21):
ERS1, QL07p040571, LOC115974303, TPR1, QL03p032139, QL01p042007, EIN2, QL10p064915, RTH, QL04p035531, QL04p043102, QL06p050010, LOC115976168, LOC115981537, LOC115977069, LOC115994744, LOC115986523, ETR1, EBF1, LOC115982548, RTE1

MapMan bin: Phytohormone action > ethylene
Identifier: 11.5
Parent bin: Phytohormone action
Child terms with annotated genes: Phytohormone action > ethylene > biosynthesis (15); Phytohormone action > ethylene > perception and signal transduction (21)
